Organism: Actibacterium mucosum KCTC 23349. Proteins placed by automatic annotation (unreviewed entries).

Sub-pathway: L-homocysteine from O-succinyl-L-homoserine
Step 1 of 1. Genes: metZ (ACMU_03730, A0A037ZF87)
  O-succinyl-L-homoserine + hydrogen sulfide = L-homocysteine + succinate [RHEA:27826]

Sub-pathway: L-homoserine from L-aspartate
Step 1 of 3: aspartate kinase (EC 2.7.2.4). Genes: ACMU_09555 (A0A037ZHU0)
  L-aspartate + ATP = 4-phospho-L-aspartate + ADP [RHEA:23776]
Step 2 of 3: aspartate-semialdehyde dehydrogenase (EC 1.2.1.11). Genes: asd (ACMU_14985, A0A037ZFY7), asd (ACMU_00570, A0A037ZNA5)
  L-aspartate 4-semialdehyde + phosphate + NADP(+) = 4-phospho-L-aspartate + NADPH + H(+) [RHEA:24284]

Sub-pathway: O-acetyl-L-homoserine from L-homoserine
Step 1 of 1: homoserine O-acetyltransferase (EC 2.3.1.31). Genes: metAA (ACMU_07315, A0A037ZJW7)
  L-homoserine + acetyl-CoA = O-acetyl-L-homoserine + CoA [RHEA:13701]

Not placed at a step:
Other members. Genes: ACMU_11510 (A0A037ZGR2)

Pathway: L-methionine biosynthesis via de novo pathway (amino-acid biosynthesis) in Actibacterium mucosum KCTC 23349.
